Riboflavin/FAD biosynthesis in Jatrophihabitans telluris N237

Genome GCF_023516435.1 (Actinomycetota); 8 of 12 orthologous groups present.

- ribA, GTP cyclohydrolase II (COG0807; EC 3.5.4.25): M6D93_RS08735 (WP_249773969.1, 425 aa)
  GTP + 4 H2O = 2,5-diamino-6-hydroxy-4-(5-phosphoribosylamino)-pyrimidine + formate + 2 phosphate + 3 H(+)
- RibD1, Diaminohydroxyphosphoribosylaminopyrimidine deaminase (COG0117; EC 3.5.4.26): M6D93_RS08725 (WP_249773967.1, 391 aa)
  2,5-diamino-6-hydroxy-4-(5-phosphoribosylamino)-pyrimidine + H2O + H(+) = 5-amino-6-(5-phospho-D-ribosylamino)uracil + NH4(+)
- RibD2, 5-amino-6-(5-phosphoribosylamino)uracil reductase (COG1985; EC 1.1.1.193): M6D93_RS05180 (WP_249773295.1, 235 aa), M6D93_RS08725 (WP_249773967.1, 391 aa), M6D93_RS10180 (WP_249769030.1, 264 aa)
  5-amino-6-(5-phospho-D-ribitylamino)uracil + NADP(+) = 5-amino-6-(5-phospho-D-ribosylamino)uracil + NADPH + H(+)
- RibB, 3,4-dihydroxy-2-butanone 4-phosphate synthase (COG0108; EC 4.1.99.12): M6D93_RS08735 (WP_249773969.1, 425 aa)
  D-ribulose 5-phosphate = (2S)-2-hydroxy-3-oxobutyl phosphate + formate + H(+)
- RibE, 6,7-dimethyl-8-ribityllumazine synthase (COG0054; EC 2.5.1.78): M6D93_RS08740 (WP_249773970.1, 161 aa)
  (2S)-2-hydroxy-3-oxobutyl phosphate + 5-amino-6-(D-ribitylamino)uracil = 6,7-dimethyl-8-(1-D-ribityl)lumazine + phosphate + 2 H2O + H(+)
- RibC, Riboflavin synthase (COG0307; EC 2.5.1.9): M6D93_RS08730 (WP_249773968.1, 211 aa)
  2 6,7-dimethyl-8-(1-D-ribityl)lumazine + H(+) = 5-amino-6-(D-ribitylamino)uracil + riboflavin
- RibF1, FAD synthase (COG0196; EC 2.7.7.2): M6D93_RS10715 (WP_249769159.1, 318 aa)
  FMN + ATP + H(+) = FAD + diphosphate
- RibL, FAD synthase (COG0615; EC 2.7.7.2): M6D93_RS05020 (WP_249773264.1, 160 aa)
  FMN + ATP + H(+) = FAD + diphosphate
Not found in this genome: gch3 (COG2429), ArfB (COG1402), RibCA (COG1731), RifK (COG1339)
